L-cysteine biosynthesis in Bacillus licheniformis DSM 13 = ATCC 14580

Class: Amino-acid biosynthesis. Proteins placed by automatic annotation (unreviewed entries).

Sub-pathway: L-cysteine from L-serine
Step 2 of 2: cysteine synthase (EC 2.5.1.47). Genes: ytkP (BL00070, Q65G05), cysK (BL00857, Q65PE8)
  O-acetyl-L-serine + hydrogen sulfide = L-cysteine + acetate [RHEA:14829]
